L-methionine biosynthesis via de novo pathway in Spirosoma pollinicola

Class: Amino-acid biosynthesis. Proteins placed by automatic annotation (unreviewed entries).

Sub-pathway: L-homocysteine from O-succinyl-L-homoserine
Step 1 of 1. Genes: metZ (CWM47_13935, A0A2K8ZBR5)
  O-succinyl-L-homoserine + hydrogen sulfide = L-homocysteine + succinate [RHEA:27826]

Sub-pathway: L-homoserine from L-aspartate
Step 1 of 3: aspartate kinase (EC 2.7.2.4). Genes: CWM47_10435 (A0A2K8YX48), CWM47_10700 (A0A2K8YXB0)
  L-aspartate + ATP = 4-phospho-L-aspartate + ADP [RHEA:23776]
Step 1 of 3: aspartate kinase (EC 2.7.2.4); homoserine dehydrogenase (EC 1.1.1.3). Genes: CWM47_04700 (A0A2K8YU65)
  L-aspartate + ATP = 4-phospho-L-aspartate + ADP [RHEA:23776]
  L-homoserine + NAD(+) = L-aspartate 4-semialdehyde + NADH + H(+) [RHEA:15757]
  L-homoserine + NADP(+) = L-aspartate 4-semialdehyde + NADPH + H(+) [RHEA:15761]
Step 2 of 3: aspartate-semialdehyde dehydrogenase (EC 1.2.1.11). Genes: asd (CWM47_15095, A0A2K8YZK5)
  L-aspartate 4-semialdehyde + phosphate + NADP(+) = 4-phospho-L-aspartate + NADPH + H(+) [RHEA:24284]

Sub-pathway: L-methionine from L-homocysteine (MetH route)
Step 1 of 1: methionine synthase (EC 2.1.1.13). Genes: CWM47_05880 (A0A2K8YUT6)
  (6S)-5-methyl-5,6,7,8-tetrahydrofolate + L-homocysteine = (6S)-5,6,7,8-tetrahydrofolate + L-methionine [RHEA:11172]

Sub-pathway: O-acetyl-L-homoserine from L-homoserine
Step 1 of 1: homoserine O-acetyltransferase (EC 2.3.1.31). Genes: metX (CWM47_32960, A0A2K8Z8Q3)
  L-homoserine + acetyl-CoA = O-acetyl-L-homoserine + CoA [RHEA:13701]
